Coenzyme metabolism > iron-sulfur cluster assembly machinery > mitochondrial ISC system > export machinery
Gossypium hirsutum, MapMan bin assignment (PLAZA 5.0)

Identifier: 7.11.2.3
Parent bin: Coenzyme metabolism > iron-sulfur cluster assembly machinery > mitochondrial ISC system
Child terms with annotated genes: Coenzyme metabolism > iron-sulfur cluster assembly machinery > mitochondrial ISC system > export machinery > transport protein (ATM) (2); Coenzyme metabolism > iron-sulfur cluster assembly machinery > mitochondrial ISC system > export machinery > sulfhydryl oxidase (ERV1) (3)

Coenzyme metabolism > iron-sulfur cluster assembly machinery > mitochondrial ISC system > export machinery > transport protein (ATM) (2):
- Gohir.A03G022800
- Gohir.D03G145900

Coenzyme metabolism > iron-sulfur cluster assembly machinery > mitochondrial ISC system > export machinery > sulfhydryl oxidase (ERV1) (3):
- Gohir.A04G118800
- Gohir.D04G160500
- Gohir.D13G044800
